Organism: Anaerotignum propionicum DSM 1682 X2, genome GCF_001561955.1 (Clostridia); 4 of 16 orthologous groups of one pathway present.

- AcnA, Aconitase A (COG1048; EC 4.2.1.3): CPRO_RS04335 (WP_066048211.1, 642 aa)
- LeuB, Isocitrate dehydrogenase (COG0473; EC 1.1.1.42): CPRO_RS04330 (WP_066048208.1, 332 aa), CPRO_RS04580 (WP_200777654.1, 357 aa)
- FumC, Fumarase hydratase, class II (COG0114; EC 4.2.1.2): CPRO_RS05705 (WP_066048920.1, 454 aa)
- Mdh, Malate dehydrogenase (COG0039; EC 1.1.1.37): CPRO_RS00330 (WP_066046593.1, 313 aa), CPRO_RS04495 (WP_066048308.1, 397 aa)
Not found in this genome: GltA (COG0372), AcnB (COG1049), Icd (COG0538), IcdM (COG2838), SucA (COG0567), SucD (COG0074), SucC (COG0045), SdhA (COG1053), SdhB/FrdB (COG0479), TtdA (COG1951), FumA (COG1838), AllD (COG2055)

Pathway or system: TCA cycle.
